Organism: Sphingobacterium alimentarium. Proteins placed by automatic annotation (unreviewed entries).

Sub-pathway: protoheme from protoporphyrin-IX
Step 1 of 1: protoporphyrin ferrochelatase (EC 4.98.1.1); coproporphyrin ferrochelatase (EC 4.99.1.9). Genes: hemH (EDC17_106310, A0A4R3VMI3)
  heme b + 2 H(+) = protoporphyrin IX + Fe(2+) [RHEA:22584]
  Fe-coproporphyrin III + 2 H(+) = coproporphyrin III + Fe(2+) [RHEA:49572]

Pathway: protoheme biosynthesis (porphyrin-containing compound metabolism) in Sphingobacterium alimentarium.
